One subsystem of Gut microbiome atlas model msp_0534, a genome-scale metabolic model of Firmicutes bacterium CAG:176 63 11 (metagenomic species pangenome msp_0534): 8 reactions.
The model file names no subsystems; reactions are grouped by the subsystem or pathway that their identifiers have in BiGG, VMH, KEGG or MetaCyc, so a group may be only a fragment of its pathway.

1. L-Tryotophan indole-lyase (deaminating), EC 4.1.99.1
   H2O + L-Tryptophan → NH3 + Pyruvate + indol  (cytosol)

2. L-Tryptophan:oxygen 2-oxidoreductase(decarboxylating), EC 1.13.12.3
   O2 + L-Tryptophan → H2O + CO2 + Indole-3-acetamide  (cytosol)

3. Indole-3-acetamide amidohydrolase, EC 3.5.1.4
   H2O + Indole-3-acetamide → NH3 + Indoleacetate  (cytosol)

4. 3-Indoleacetonitrile aminohydrolase, EC 3.5.5.1
   2 H2O + 3-Indoleacetonitrile ⇌ NH3 + Indoleacetate  (cytosol)

5. Tryptamine:oxygen oxidoreductase(deaminating)(flavin-containing), EC 1.4.3.4, 1.4.3.6, 1.4.3.22
   H2O + O2 + Tryptamine → NH3 + H2O2 + Indoleacetaldehyde  (cytosol)

6. 5-Hydroxytryptamine:oxygen, EC 1.4.3.4
   H2O + O2 + Serotonin → NH3 + H2O2 + 5-Hydroxyindoleacetaldehyde  (cytosol)

7. 3-Hydroxykynurenamine:oxygen, EC 1.4.3.4
   O2 + 3-Hydroxykynurenamine → NH3 + H2O2 + Quinoline-4,8-diol  (cytosol)

8. 5-Hydroxykynurenamine:oxygen, EC 1.4.3.4
   O2 + 5-Hydroxykynurenamine → NH3 + H2O2 + Quinoline-4,6-diol  (cytosol)

Subsystem: Tryptophan metabolism